Acetyl-CoA biosynthesis in Streptomyces wuyuanensis

Class: Metabolic intermediate biosynthesis. Proteins placed by automatic annotation (unreviewed entries).

Sub-pathway: acetyl-CoA from acetate
Step 1 of 2: acetate kinase (EC 2.7.2.1). Genes: ackA (SAMN05444921_10544, A0A1G9R7K1)
  acetate + ATP = acetyl phosphate + ADP [RHEA:11352]
Step 2 of 2: phosphate acetyltransferase (EC 2.3.1.8). Genes: SAMN05444921_10545 (A0A1G9R7T6)
  acetyl-CoA + phosphate = acetyl phosphate + CoA [RHEA:19521]
